A KEGG organism pathway
Organism: Chryseobacterium fluminis (Prokaryotes > Bacteria > Bacteroidota > Chryseobacterium)
Derived from the reference map by orthology, which does not show that the pathway is active here.

[Reactions]
* L-Asparagine => L-Aspartate. L-Asparagine + H2O <=> L-Aspartate + Ammonia (R00485, EC 3.5.1.1). Catalysed by L-asparaginase: ODZ84_19055; L-asparaginase / beta-aspartyl-peptidase: ODZ84_03295.
* 3-Cyano-L-alanine => gamma-Glutamyl-beta-cyanoalanine. 3-Cyano-L-alanine + L-Glutamate <=> gamma-Glutamyl-beta-cyanoalanine + H2O (R03970, EC 2.3.2.2). Catalysed by gamma-glutamyltranspeptidase / glutathione hydrolase: ggt (ODZ84_21620).
* 3-Aminopropiononitrile => gamma-Glutamyl-beta-aminopropiononitrile. 3-Aminopropiononitrile + L-Glutamate <=> gamma-Glutamyl-beta-aminopropiononitrile + H2O (R03971, EC 2.3.2.2). Catalysed by gamma-glutamyltranspeptidase / glutathione hydrolase: ggt.
* Dhurrin => (S)-4-Hydroxymandelonitrile. Dhurrin + H2O <=> (S)-4-Hydroxymandelonitrile + beta-D-Glucose (R10035, EC 3.2.1.21). Catalysed by beta-glucosidase: ODZ84_00935, bglX (ODZ84_04710), ODZ84_06810, ODZ84_07080.
* Glycine <=> L-Serine. 5,10-Methylenetetrahydrofolate + Glycine + H2O <=> Tetrahydrofolate + L-Serine (R00945, EC 2.1.2.1). Catalysed by glycine hydroxymethyltransferase: ODZ84_09165.
* Prunasin => Mandelonitrile. Prunasin + H2O <=> Mandelonitrile + D-Glucose (R02558, EC 3.2.1.21). Catalysed by beta-glucosidase: ODZ84_00935, bglX, ODZ84_06810, ODZ84_07080.
* Amygdalin => Prunasin. Prunasin + D-Glucose <=> Amygdalin + H2O (R02985, EC 3.2.1.21). Catalysed by beta-glucosidase: ODZ84_00935, bglX, ODZ84_06810, ODZ84_07080.
* Lotaustralin => (2R)-2-Hydroxy-2-methylbutanenitrile. Lotaustralin + H2O <=> (2R)-2-Hydroxy-2-methylbutanenitrile + beta-D-Glucose (R10039, EC 3.2.1.21). Catalysed by beta-glucosidase: ODZ84_00935, bglX, ODZ84_06810, ODZ84_07080.
* Linamarin => Acetone cyanohydrin. Linamarin + H2O <=> Acetone cyanohydrin + beta-D-Glucose (R10040, EC 3.2.1.21). Catalysed by beta-glucosidase: ODZ84_00935, bglX, ODZ84_06810, ODZ84_07080.

This pathway is Cyanoamino acid metabolism - Chryseobacterium fluminis.
KEGG pathway cflu00460
Class: Metabolism > Metabolism of other amino acids
